# Coenzyme metabolism > coenzyme A biosynthesis > pantothenate kinase

Organism: Citrus clementina
Source: MapMan bin assignment (PLAZA 5.0)

Genes assigned to this bin (2):
- LOC18044190 (pantothenate kinase 1)
- LOC18045969 (pantothenate kinase 2)

Identifier: 7.4.2
Parent bin: Coenzyme metabolism > coenzyme A biosynthesis
